CDP-diacylglycerol biosynthesis in Ancylomarina subtilis

Class: Phospholipid metabolism. Proteins placed by automatic annotation (unreviewed entries).

Sub-pathway: CDP-diacylglycerol from sn-glycerol 3-phosphate
Step 3 of 3: phosphatidate cytidylyltransferase (EC 2.7.7.41). Genes: EV201_1738 (A0A4Q7VLC6)
  a 1,2-diacyl-sn-glycero-3-phosphate + CTP + H(+) = a CDP-1,2-diacyl-sn-glycerol + diphosphate [RHEA:16229]
